Caprolactam degradation - Corynebacterium urealyticum DSM 7111
KEGG pathway cua00930
Organism: Corynebacterium urealyticum DSM 7111 (Prokaryotes > Bacteria > Actinomycetota > Corynebacterium)
Genes are placed on KEGG's reference pathway by orthology. The organism may not use every step.
Class: Metabolism > Xenobiotics biodegradation and metabolism

[Reactions]
  epsilon-Caprolactone => 6-Hydroxyhexanoic acid. epsilon-Caprolactone + H2O <=> 6-Hydroxyhexanoic acid (R03751, EC 3.1.1.83). Catalysed by epsilon-lactone hydrolase: CU7111_1750.
  5-Carboxy-2-pentenoyl-CoA => (3S)-3-Hydroxyadipyl-CoA. 5-Carboxy-2-pentenoyl-CoA + H2O <=> (3S)-3-Hydroxyadipyl-CoA (R06942, EC 4.2.1.17). Catalysed by enoyl-CoA hydratase: echA3 (CU7111_1534); 3-hydroxyacyl-CoA dehydrogenase / enoyl-CoA hydratase / 3-hydroxybutyryl-CoA epimerase: fadB1 (CU7111_0185).
  (3S)-3-Hydroxyadipyl-CoA => 3-Oxoadipyl-CoA. (3S)-3-Hydroxyadipyl-CoA + NAD+ <=> 3-Oxoadipyl-CoA + NADH + H+ (R06941, EC 1.1.1.35). Catalysed by 3-hydroxyacyl-CoA dehydrogenase / enoyl-CoA hydratase / 3-hydroxybutyryl-CoA epimerase: fadB1.
